# Cell cycle organisation > cytokinesis > phragmoplast microtubule organization > microtubule-associated protein (MAP65-3)

Organism: Chenopodium quinoa
Source: MapMan bin assignment (PLAZA 5.0)

Genes assigned to this bin (2):
- LOC110713904 (65-kDa microtubule-associated protein 3-like)
- LOC110721418 (65-kDa microtubule-associated protein 3-like)

Identifier: 13.4.3.5
Parent bin: Cell cycle organisation > cytokinesis > phragmoplast microtubule organization
